Archaeal ribosomal proteins in Geoglobus acetivorans SBH6

Genome GCA_000789255.1 (Euryarchaeota); 26 of 33 orthologous groups present.

- Rpl7Ae, Ribosomal protein L7Ae (RNA K-turn-binding protein) (COG1358): GACE_1331 (AIY90372.1, 120 aa)
- RPP1A, Ribosomal protein L12E/L44/L45/RPP1/RPP2 (COG2058): GACE_1394 (AIY90435.1, 105 aa)
- RPL15A, Ribosomal protein L15E (COG1632): GACE_0021 (AIY89084.1, 193 aa)
- RPL18A, Ribosomal protein L18E (COG1727): GACE_1607 (AIY90641.1, 125 aa)
- RPL19A, Ribosomal protein L19E (COG2147): GACE_2239 (AIY91260.1, 148 aa)
- RPL20A, Ribosomal protein L20A (L18A) (COG2157): GACE_1564 (AIY90599.1, 58 aa)
- RPL21A, Ribosomal protein L21E (COG2139): GACE_1386 (AIY90427.1, 98 aa)
- RPL24A, Ribosomal protein L24E (COG2075): GACE_1329 (AIY90370.1, 62 aa)
- RPL30E, Ribosomal protein L30E (COG1911): GACE_1463 (AIY90501.1, 87 aa)
- RPL31A, Ribosomal protein L31E (COG2097): GACE_1566 (AIY90601.1, 89 aa)
- Rpl32e, Ribosomal protein L32E (COG1717): GACE_2238 (AIY91259.1, 137 aa)
- RPL43A, Ribosomal protein L37AE/L43A (COG1997): GACE_0030 (AIY89093.1, 88 aa)
- RPL37A, Ribosomal protein L37E (COG2126): GACE_1348 (AIY90389.1, 59 aa)
- RPL39, Ribosomal protein L39E (COG2167): GACE_1567 (AIY90602.1, 50 aa)
- RPL40A, Ribosomal protein L40E (COG1552): GACE_0036 (AIY89099.1, 49 aa), GACE_0977 (AIY90023.1, 134 aa)
- RPL42A, Ribosomal protein L44E (COG1631): GACE_0523 (AIY89576.1, 92 aa)
- RPS3A, Ribosomal protein S3AE (COG1890): GACE_1193 (AIY90232.1, 215 aa)
- RPS4A, Ribosomal protein S4E (COG1471): GACE_2233 (AIY91254.1, 232 aa)
- RPS6A, Ribosomal protein S6E (S10) (COG2125): GACE_1326 (AIY90367.1, 129 aa)
- RPS8A, Ribosomal protein S8E (COG2007): GACE_0636 (AIY89688.1, 126 aa)
- RPS17A, Ribosomal protein S17E (COG1383): GACE_1864 (AIY90891.1, 65 aa)
- RPS19A, Ribosomal protein S19E (S16A) (COG2238): GACE_1569 (AIY90604.1, 149 aa)
- RPS24A, Ribosomal protein S24E (COG2004): GACE_0912 (AIY89959.1, 99 aa)
- RPS27ae, Ribosomal protein S27AE (COG1998): GACE_0911 (AIY89958.1, 59 aa)
- RPS27A, Ribosomal protein S27E (COG2051): GACE_0524 (AIY89577.1, 54 aa)
- RPS28A, Ribosomal protein S28E/S33 (COG2053): GACE_1330 (AIY90371.1, 71 aa)
Not found in this genome: RPL13 (COG4352), RPL14A (COG2163), RPL34A (COG2174), Rpl35A (COG2451), RPS25 (COG4901), RPS26B (COG4830), RPS30 (COG4919)
